A KEGG organism pathway
Organism: Grimontia hollisae (Prokaryotes > Bacteria > other Gammaproteobacteria > Grimontia)
The steps and any description are KEGG's general ones. This genome's genes are matched to them by orthology.

## Reactions
- Succinate + Quinone => Fumarate + Hydroquinone. Quinone + Succinate <=> Hydroquinone + Fumarate (R02164, EC 1.3.5.1). Catalysed by succinate dehydrogenase flavoprotein subunit: AL542_04465; succinate dehydrogenase iron-sulfur subunit: sdhB (AL542_04460); succinate dehydrogenase cytochrome b subunit: AL542_04475; succinate dehydrogenase membrane anchor subunit: sdhD (AL542_04470); succinate dehydrogenase flavoprotein subunit: AL542_11110; succinate dehydrogenase iron-sulfur subunit: AL542_11105; succinate dehydrogenase subunit C: AL542_11100; succinate dehydrogenase subunit D: AL542_11095.

## Other genes on the map
- AL542_16105: NAD(P)/FAD-dependent oxidoreductase [K03885; EC 1.6.5.9]
- petA (AL542_07560): ubiquinol-cytochrome c reductase iron-sulfur subunit [K00411; EC 7.1.1.8]
- AL542_07555: cytochrome bc complex cytochrome b subunit [K00412]
- AL542_07550: cytochrome c1 [K00413]
- AL542_09095: protoheme IX farnesyltransferase [K02257; EC 2.5.1.141]
- AL542_09120: cytochrome c oxidase subunit 3 [K02276; EC 7.1.1.9]
- ctaD (AL542_09130): cytochrome c oxidase subunit I [K02274; EC 7.1.1.9]
- coxB (AL542_09135): cytochrome c oxidase subunit II [K02275; EC 7.1.1.9]
- AL542_09125: cytochrome c oxidase assembly protein [K02258]
- AL542_09100: heme A synthase [K02259; EC 1.17.99.9]
- ccoN (AL542_16785): cytochrome-c oxidase, cbb3-type subunit I [K00404; EC 7.1.1.9]
- ccoO (AL542_16780): cytochrome-c oxidase, cbb3-type subunit II [K00405]
- AL542_16775: CcoQ/FixQ family Cbb3-type cytochrome c oxidase assembly chaperone [K00407]
- ccoP (AL542_16770): cytochrome-c oxidase, cbb3-type subunit III [K00406]
- AL542_03910: cytochrome d terminal oxidase subunit 1 [K00425; EC 7.1.1.7]
- cydB (AL542_03905): cytochrome d ubiquinol oxidase subunit II [K00426; EC 7.1.1.7]
- AL542_03900: cytochrome bd-I oxidase subunit CydX [K00424; EC 7.1.1.7]
- atpA (AL542_09645): F0F1 ATP synthase subunit alpha [K02111; EC 7.1.2.2, 7.2.2.1]
- atpD (AL542_09655): F0F1 ATP synthase subunit beta [K02112; EC 7.1.2.2, 7.2.2.1]
- AL542_09650: F0F1 ATP synthase subunit gamma [K02115]
- AL542_09640: F0F1 ATP synthase subunit delta [K02113]
- atpC (AL542_09660): F0F1 ATP synthase subunit epsilon [K02114]
- AL542_09625: F0F1 ATP synthase subunit A [K02108]
- AL542_09635: F0F1 ATP synthase subunit B [K02109]
- AL542_09630: ATP synthase subunit C [K02110]
- AL542_03820: manganese-dependent inorganic pyrophosphatase [K15986; EC 3.6.1.1]
- ppk1 (AL542_06435): polyphosphate kinase 1 [K00937; EC 2.7.4.1]

Name of this pathway: Oxidative phosphorylation - Grimontia hollisae
KEGG pathway gho00190
Class: Metabolism > Energy metabolism

## Modules complete in this genome
- Fumarate reductase, prokaryotes (M00150)
- Cytochrome c oxidase, cbb3-type (M00156)
- Cytochrome bd ubiquinol oxidase (M00153)
- Succinate dehydrogenase, prokaryotes (M00149)
- Cytochrome bc1 complex respiratory unit (M00151)
- Cytochrome c oxidase, prokaryotes (M00155)
- F-type ATPase, prokaryotes and chloroplasts (M00157)
